Gluconeogenesis in Flavobacterium flevense

Class: Carbohydrate biosynthesis. Proteins placed by automatic annotation (unreviewed entries).

Member: glucose-6-phosphate isomerase (EC 5.3.1.9). Genes: pgi (FFL01_27080, A0A4Y4B0P8)
  alpha-D-glucose 6-phosphate = beta-D-fructose 6-phosphate [RHEA:11816]
Member: triose-phosphate isomerase (EC 5.3.1.1). Genes: tpiA (FFL01_01750, A0A4Y4AR01)
  D-glyceraldehyde 3-phosphate = dihydroxyacetone phosphate [RHEA:18585]
Member: phosphoenolpyruvate carboxykinase (ATP) (EC 4.1.1.49). Genes: pckA1 (FFL01_30450, A0A4Y4AZG3)
  oxaloacetate + ATP = phosphoenolpyruvate + ADP + CO2 [RHEA:18617]
